oxalate degradation VI

Organism: Vitis vinifera
Source: GrapeCyc enzyme list, placed on PMN pathways by enzyme name (computationally predicted pathway/genome database)

Reaction steps:
1. coenzyme A + oxalate + ATP => oxalyl-CoA + diphosphate + AMP (EC 6.2.1.8; OXALATE--COA-LIGASE-RXN)
   enzyme: oxalate--CoA ligase, encoded by Vitvi02g00338, Vitvi00g04485, Vitvi16g01036
2. H+ + oxalyl-CoA => CO2 + formyl-CoA (EC 4.1.1.8; OXALYL-COA-DECARBOXYLASE-RXN)
   enzyme: oxalyl-CoA decarboxylase, encoded by Vitvi05g01419, Vitvi14g01061
3. H2O + formyl-CoA => H+ + formate + coenzyme A (EC 3.1.2.10; FORMYL-COA-HYDROLASE-RXN)
   no enzyme is linked to this step in the database
4. formate + NAD+ => CO2 + NADH (EC 1.17.1.9; 1.2.1.2-RXN)
   enzyme: formate dehydrogenase, encoded by Vitvi14g01773

Genes (6): Vitvi02g00338, Vitvi00g04485, Vitvi16g01036, Vitvi05g01419, Vitvi14g01061, Vitvi14g01773

Identifier: PWY-7985
Pathway class: Oxalate Degradation
Evidence in the reference record: computational

Summary (from the reference record of this pathway):
Oxalate is the most oxidized two-carbon compound. It is made in high concentrations by some plants and fungi and can reach high micromolar concentrations in soil. Oxalate is toxic to mammals but is metabolized by many bacteria and plants by various pathways. In high concentrations, it causes death in humans and animals because of its corrosive effects, while smaller amounts can cause various pathological disorders, including hyperoxaluria, calcium oxalate stones, pyridoxine deficiency, and even renal failure. In oxalate-accumulating plants, calcium oxalate crystal accumulation occurs in specialized idioblast cells. The crystals are thought to deter herbivore feeding [PMID 16514014] and may also serve a role in regulating free calcium levels [PMID 15862089]. EC 6.2.1.8, oxalate—CoA ligase, the key enzyme in this pathway, was originally reported from extracts of seeds from peas [PMID 13705596, 16655888] and eventually also from lupin, pumpkin and wheat germ [PMID 4288975]. The AAE3 gene that encodes the enzyme in Arabidopsis thaliana was discovered many years later. Assays with several carboxylic and fatty acids yielded very low activity, indicating that the enzyme is highly specific for oxalate. Two mutant strains were shown to have three-fold higher levels of oxalate compared with the wild type and to have reduced and delayed germination, indicating that the enzyme is required in Arabidopsis for oxalate degradation [PMID 22447686]. Studies of the orthologous enzyme from yeast suggested that the enzyme catalyzes the first step in an oxalate degradation pathway. Since no other oxalate degrading enzymes such as EC 4.1.1.2, oxalate decarboxylase, or EC 1.2.3.4, oxalate oxidase, have been found in yeast, the AAE3-dependent pathway of oxalate degradation may be the sole pathway of degrading oxalate to CO2 in yeast [PMID 24291261].
